Valine degradation

Organism: Galdieria sulphuraria
Source: Plant Reactome R-GSU-1119479; GO: L-valine catabolic process (GO:0006574)

Inferred computationally, by protein orthology, from the curated rice pathway; names of forms and residue numbers follow that pathway's proteins.

Part of: Amino acid catabolism

Steps in order:

(1) Conversion of L-Val to KIV
Reaction: 2OG + L-Val -> KIV + L-Glu
Compartment: mitochondrial matrix
Enzyme or catalyst: Gasu_03710, branched-chain-amino-acid:2-oxoglutarate transaminase activity (EC 2.6.1.42)
Where:
  2OG = 2-oxoglutarate(2-)
  L-Val = L-valine zwitterion
  KIV = 3-methyl-2-oxobutanoate
  L-Glu = L-glutamate(1-)
Followed by: step 2

(2) Conversion of KIV to ISB-CoA
Reaction: CoA-SH + KIV + NAD+ -> CO2 + ISB-CoA + NADH
Compartment: mitochondrial matrix
Enzyme or catalyst: 2-oxoisovalerate dehydrogenase, obsolete branched-chain alpha-keto acid dehydrogenase activity (EC 1.2.1.25)
Where:
  CoA-SH = coenzyme A(4-)
  ISB-CoA = isobutyryl-CoA(4-)
  2-oxoisovalerate dehydrogenase = complex of Gasu_42330, Gasu_28890
Followed by: step 3

(3) Conversion of ISB-CoA to MACR-CoA
Reaction: FAD + ISB-CoA -> FADH2 + MACR-CoA
Compartment: mitochondrial matrix
Enzyme or catalyst: Gasu_38940, 3-methylbutanoyl-CoA dehydrogenase activity (EC 1.3.8.4)
Where:
  MACR-CoA = methacrylyl-CoA(4-)
Followed by: step 4

(4) Conversion of MACR-CoA to 3-hydroxy-isobutyryl-CoA
Reaction: H2O + MACR-CoA -> 3-hydroxy-isobutyryl-CoA
Compartment: mitochondrial matrix
Enzyme or catalyst: Gasu_12770, enoyl-CoA hydratase activity (EC 4.2.1.17)
Where:
  3-hydroxy-isobutyryl-CoA = 3-hydroxy-2-methylpropanoyl-CoA

(5) Conversion of 3-hydroxy-isobutyrate to methylmalonate-semialdehyde
Reaction: 3-hydroxy-isobutyrate + NAD+ -> NADH + methylmalonate-semialdehyde
Compartment: mitochondrial matrix
Enzyme or catalyst: Gasu_04910 [mitochondrial inner membrane], 3-hydroxyisobutyrate dehydrogenase activity (EC 1.1.1.31)
Where:
  3-hydroxy-isobutyrate = 3-hydroxyisobutyric acid
  methylmalonate-semialdehyde = (S)-methylmalonate semialdehyde
Followed by: step 6

(6) Conversion of methylmalonate-semialdehyde to Propionyl-CoA
Reaction: methylmalonate-semialdehyde + CoA-SH + NAD+ -> PROP-CoA + CO2 + NADH
Compartment: mitochondrial matrix
Enzyme or catalyst: Homologues of Methylmalonate-semialdehyde dehydrogenase, methylmalonate-semialdehyde dehydrogenase (acylating, NAD+) activity (EC 1.2.1.27)
Where:
  PROP-CoA = propionyl-CoA(4-)
  Homologues of Methylmalonate-semialdehyde dehydrogenase = any of Gasu_32870, Gasu_33510

Genes (8): Gasu_03710, Gasu_04910, Gasu_12770, Gasu_28890, Gasu_32870, Gasu_33510, Gasu_38940, Gasu_42330